One subsystem of EMBL GEMs Leisingera methylohalidivorans DSM 14336 DSM 14336 MB2, a genome-scale metabolic model of Leisingera methylohalidivorans DSM 14336 DSM 14336 MB2: 14 reactions and 1 gene.
The model file names no subsystems; reactions are grouped by the subsystem or pathway that their identifiers have in BiGG, VMH, KEGG or MetaCyc, so a group may be only a fragment of its pathway.

- CoA + C10:0-Medium-chain length Polyhydroxyalkanoate. -> (R)-Hydroxydecanoyl-CoA + Medium-chain length Polyhydroxyalkanoate growing. in the cytosol. DPHAPC100, no gene assigned.
- (R)-Hydroxydecanoyl-CoA + Medium-chain length Polyhydroxyalkanoate growing. -> CoA + C10:0-Medium-chain length Polyhydroxyalkanoate. in the cytosol. PHAPC100, encoded by WP_024089572.1.
- (R)-3-Hydroxydodecanoyl-CoA + Medium-chain length Polyhydroxyalkanoate growing. -> CoA + C12:0-Medium-chain length Polyhydroxyalkanoate. in the cytosol. PHAPC120, encoded by WP_024089572.1.
- CoA + C12:0-Medium-chain length Polyhydroxyalkanoate. -> (R)-3-Hydroxydodecanoyl-CoA + Medium-chain length Polyhydroxyalkanoate growing. in the cytosol. DPHAPC120, no gene assigned.
- (R)-Hydroxydodecanoyl-5-en-CoA + Medium-chain length Polyhydroxyalkanoate growing. -> CoA + C12:1-Medium-chain length Polyhydroxyalkanoate. in the cytosol. PHAPC121, encoded by WP_024089572.1.
- CoA + C12:1-Medium-chain length Polyhydroxyalkanoate. -> (R)-Hydroxydodecanoyl-5-en-CoA + Medium-chain length Polyhydroxyalkanoate growing. in the cytosol. DPHAPC121, no gene assigned.
- (R)-3-hydroxytetradecanoyl-coa + Medium-chain length Polyhydroxyalkanoate growing. -> CoA + C14:0-Medium-chain length Polyhydroxyalkanoate. in the cytosol. PHAPC140, encoded by WP_024089572.1.
- CoA + C14:0-Medium-chain length Polyhydroxyalkanoate. -> (R)-3-hydroxytetradecanoyl-coa + Medium-chain length Polyhydroxyalkanoate growing. in the cytosol. DPHAPC140, no gene assigned.
- (R)-3-hydroxy-cis-myristol-7-eoyl-CoA + Medium-chain length Polyhydroxyalkanoate growing. -> CoA + C14:1-Medium-chain length Polyhydroxyalkanoate. in the cytosol. PHAPC141, encoded by WP_024089572.1.
- CoA + C14:1-Medium-chain length Polyhydroxyalkanoate. -> (R)-3-hydroxy-cis-myristol-7-eoyl-CoA + Medium-chain length Polyhydroxyalkanoate growing. in the cytosol. DPHAPC141, no gene assigned.
- (R)-Hydroxyhexanoyl-CoA + Medium-chain length Polyhydroxyalkanoate growing. -> CoA + C6:0-Medium-chain length Polyhydroxyalkanoate in the cytosol. PHAPC60, encoded by WP_024089572.1.
- CoA + C6:0-Medium-chain length Polyhydroxyalkanoate -> (R)-Hydroxyhexanoyl-CoA + Medium-chain length Polyhydroxyalkanoate growing. in the cytosol. DPHAPC60, no gene assigned.
- (R)-Hydroxyoctanoyl-CoA + Medium-chain length Polyhydroxyalkanoate growing. -> CoA + C8:0-Medium-chain length Polyhydroxyalkanoate. in the cytosol. PHAPC80, encoded by WP_024089572.1.
- CoA + C8:0-Medium-chain length Polyhydroxyalkanoate. -> (R)-Hydroxyoctanoyl-CoA + Medium-chain length Polyhydroxyalkanoate growing. in the cytosol. DPHAPC80, no gene assigned.

Subsystem: PHAs Metabolism